# Propanoate metabolism - Caldanaerobacter subterraneus subsp. tengcongensis
KEGG pathway tte00640
Organism: Caldanaerobacter subterraneus subsp. tengcongensis (Prokaryotes > Bacteria > Clostridia > Caldanaerobacter)
The steps and any description are KEGG's general ones. This genome's genes are matched to them by orthology.
Class: Metabolism > Carbohydrate metabolism

Propanoyl-CoA metabolism, propanoyl-CoA => succinyl-CoA (module M00741, partly present):
(1) Propanoyl-CoA => (S)-Methylmalonyl-CoA. Reaction R01859. No gene is listed for this step.
(2) (S)-Methylmalonyl-CoA <=> (R)-Methylmalonyl-CoA. (R)-Methylmalonyl-CoA <=> (S)-Methylmalonyl-CoA (R02765, EC 5.1.99.1). Catalysed by methylmalonyl-CoA/ethylmalonyl-CoA epimerase: GloA2 (TTE1219), GloA3 (TTE2386).
(3) (R)-Methylmalonyl-CoA <=> Succinyl-CoA (R00833, EC 5.4.99.2). Catalysed by methylmalonyl-CoA mutase, N-terminal domain: Sbm (TTE1217), Sbm5 (TTE2389); methylmalonyl-CoA mutase, C-terminal domain: Sbm2 (TTE1218), Sbm4 (TTE2388).

Further reactions:
Propanoyl-CoA <=> Propenoyl-CoA. Electron-transferring flavoprotein + Propanoyl-CoA <=> Reduced electron-transferring flavoprotein + Propenoyl-CoA (R04432, EC 1.3.8.1). Catalysed by butyryl-CoA dehydrogenase: CaiA (TTE0545).
Propanoyl phosphate <=> Propanoyl-CoA. Propanoyl-CoA + Orthophosphate <=> Propanoyl phosphate + CoA (R00921, EC 2.3.1.8). Catalysed by phosphate acetyltransferase: Pta (TTE1482).
Enzyme N6-(dihydrolipoyl)lysine => Enzyme N6-(lipoyl)lysine. Enzyme N6-(dihydrolipoyl)lysine + NAD+ <=> Enzyme N6-(lipoyl)lysine + NADH + H+ (R07618, EC 1.8.1.4). Catalysed by dihydrolipoyl dehydrogenase: Lpd2 (TTE1674), Lpd (TTE0088).
Propanoate <=> Propanoyl phosphate. ATP + Propanoate <=> ADP + Propanoyl phosphate (R01353, EC 2.7.2.1). Catalysed by acetate kinase: ackA (TTE1481).
Glycerone phosphate => Methylglyoxal. Glycerone phosphate <=> Methylglyoxal + Orthophosphate (R01016, EC 4.2.3.3). Catalysed by methylglyoxal synthase: MgsA (TTE0906).
